Organism: Acromyrmex echinatior. Proteins placed by automatic annotation (unreviewed entries).

Member: cholesterol 7-desaturase (EC 1.14.19.21). Genes: G5I_01796 (F4W8L5)
  cholesterol + NADH + O2 + H(+) = 7-dehydrocholesterol + NAD(+) + 2 H2O [RHEA:51644]
  cholesterol + NADPH + O2 + H(+) = 7-dehydrocholesterol + NADP(+) + 2 H2O [RHEA:45024]

Pathway: dafachronic acid biosynthesis (steroid hormone biosynthesis) in Acromyrmex echinatior.
